# Lipid metabolism > glycerolipid biosynthesis > phosphatidylethanolamine > mitochondrial phosphatidylserine decarboxylation pathway > membrane juxtaposition-dependent route

Organism: Eucalyptus grandis
Source: MapMan bin assignment (PLAZA 5.0)

Lipid metabolism > glycerolipid biosynthesis > phosphatidylethanolamine > mitochondrial phosphatidylserine decarboxylation pathway > membrane juxtaposition-dependent route > MICOS complex (2):
- LOC104433902 (protein DGS1, mitochondrial)
- LOC104418233 (uncharacterized LOC104418233)

Identifier: 5.2.4.3.2
Parent bin: Lipid metabolism > glycerolipid biosynthesis > phosphatidylethanolamine > mitochondrial phosphatidylserine decarboxylation pathway
Child terms with annotated genes: Lipid metabolism > glycerolipid biosynthesis > phosphatidylethanolamine > mitochondrial phosphatidylserine decarboxylation pathway > membrane juxtaposition-dependent route > MICOS complex (2)
